Pathway: Carotenoid biosynthesis - Prosopis cineraria
KEGG pathway pcin00906
Organism: Prosopis cineraria (Eukaryotes > Plants > Eudicots > Pea family)
Genes are placed on KEGG's reference pathway by orthology. The organism may not use every step.
Class: Metabolism > Metabolism of terpenoids and polyketides

Lycopene biosynthesis, geranylgeranyl-PP => lycopene (module M00097, complete in this genome)
Step 1: Geranylgeranyl diphosphate => Prephytoene diphosphate. 2 Geranylgeranyl diphosphate <=> Diphosphate + Prephytoene diphosphate (R02065, EC 2.5.1.32). Catalysed by 15-cis-phytoene synthase: 129297273, 129309874, 129302010.
Step 2: Prephytoene diphosphate => 15-cis-Phytoene. Prephytoene diphosphate <=> Diphosphate + 15-cis-Phytoene (R04218, EC 2.5.1.32). Catalysed by 15-cis-phytoene synthase: 129297273, 129309874, 129302010.
Step 3: 15-cis-Phytoene => 15,9'-dicis-Phytofluene. 15-cis-Phytoene + Plastoquinone <=> 15,9'-dicis-Phytofluene + Plastoquinol (R09653, EC 1.3.5.5). Catalysed by 15-cis-phytoene desaturase: 129308598.
Step 4: 15,9'-dicis-Phytofluene => 9,15,9'-tricis-zeta-Carotene. 15,9'-dicis-Phytofluene + Plastoquinone <=> 9,15,9'-tricis-zeta-Carotene + Plastoquinol (R09654, EC 1.3.5.5). Catalysed by 15-cis-phytoene desaturase: 129308598.
Step 5: 9,15,9'-tricis-zeta-Carotene <=> 9,9'-dicis-zeta-Carotene (R09655, EC 5.2.1.12). Catalysed by zeta-carotene isomerase: 129309465.
Step 6: 9,9'-dicis-zeta-Carotene => 7,9,9'-tricis-Neurosporene. 9,9'-dicis-zeta-Carotene + Quinone <=> 7,9,9'-tricis-Neurosporene + Hydroquinone (R09656, EC 1.3.5.6). Catalysed by zeta-carotene desaturase: 129306399.
Step 7: 7,9,9'-tricis-Neurosporene => 7,9,7',9'-tetracis-Lycopene. 7,9,9'-tricis-Neurosporene + Quinone <=> 7,9,7',9'-tetracis-Lycopene + Hydroquinone (R09658, EC 1.3.5.6). Catalysed by zeta-carotene desaturase: 129306399.
Step 8: 7,9,7',9'-tetracis-Lycopene <=> Lycopene (R07512, EC 5.2.1.13). Catalysed by prolycopene isomerase: 129306266.
Step 9: From the product of step 2: 15-cis-Phytoene => all-trans-Phytofluene. Reaction R09692. No gene is listed for this step.
Step 10: all-trans-Phytofluene => all-trans-zeta-Carotene. all-trans-Phytofluene + Acceptor <=> all-trans-zeta-Carotene + Reduced acceptor (R04787, EC 1.3.5.5). Catalysed by 15-cis-phytoene desaturase: 129308598.
Step 11: all-trans-zeta-Carotene => all-trans-Neurosporene. all-trans-zeta-Carotene + Reduced acceptor + Oxygen <=> all-trans-Neurosporene + 2 H2O + Acceptor (R04798, EC 1.3.5.6). Catalysed by zeta-carotene desaturase: 129306399.
Step 12: all-trans-Neurosporene => Lycopene. all-trans-Neurosporene + Reduced acceptor + Oxygen <=> Lycopene + Acceptor + 2 H2O (R04800, EC 1.3.5.6). Catalysed by zeta-carotene desaturase: 129306399.

Abscisic acid biosynthesis, plants, 9'-cis-neoxanthin/9-cis-violaxanthin => abscisic acid (module M00372, complete in this genome)
Step 1: 9'-cis-Neoxanthin => Xanthoxin. 9'-cis-Neoxanthin + Oxygen <=> Xanthoxin + C25-Allenic-apo-aldehyde (R06952, EC 1.13.11.51). Catalysed by 9-cis-epoxycarotenoid dioxygenase: 129305254, 129310719, 129310888, 129299220, 129313002, 129287125, 129301292, 129314943.
Step 2: New starting compound: 9-cis-Violaxanthin => Xanthoxin. 9-cis-Violaxanthin + Oxygen <=> Xanthoxin + C25-Epoxy-apo-aldehyde (R06953, EC 1.13.11.51). Catalysed by 9-cis-epoxycarotenoid dioxygenase: 129305254, 129310719, 129310888, 129299220, 129313002, 129287125, 129301292, 129314943.
Step 3: Xanthoxin => Abscisic aldehyde. Xanthoxin + NAD+ <=> Abscisic aldehyde + NADH + H+ (R06954, EC 1.1.1.288). Catalysed by xanthoxin dehydrogenase: 129295431, 129296353.
Step 4: Abscisic aldehyde => Abscisate. Abscisic aldehyde + H2O + Oxygen <=> Abscisate + Hydrogen peroxide (R06957, EC 1.2.3.14). Catalysed by abscisic-aldehyde oxidase: 129302274, 129317136.

Lutein biosynthesis, plants, lycopene => lutein (module M01040, complete in this genome)
Step 1: Lycopene <=> delta-Carotene (R06963, EC 5.5.1.18). Catalysed by lycopene epsilon-cyclase: 129309864.
Step 2: delta-Carotene <=> alpha-Carotene (R06962, EC 5.5.1.19). Catalysed by lycopene beta-cyclase: 129299599, 129304515.
Step 3: alpha-Carotene => Zeinoxanthin. alpha-Carotene + 2 Reduced ferredoxin + H+ + Oxygen <=> Zeinoxanthin + 2 Oxidized ferredoxin + H2O (R07530, EC 1.14.15.24, 1.14.-.-). Catalysed by beta-carotene 3-hydroxylase: 129319019; beta-ring hydroxylase: 129307053.
Step 4: Zeinoxanthin => Lutein. Zeinoxanthin + [Reduced NADPH---hemoprotein reductase] + Oxygen <=> Lutein + [Oxidized NADPH---hemoprotein reductase] + H2O (R07531, EC 1.14.14.158). Catalysed by carotenoid epsilon hydroxylase: 129304715.

Xanthophyll cycle (module M01046, complete in this genome)
Step 1: Violaxanthin => Antheraxanthin. Violaxanthin + Ascorbate <=> Antheraxanthin + Dehydroascorbate + H2O (R07178, EC 1.23.5.1). Catalysed by violaxanthin de-epoxidase: 129316624.
Step 2: Antheraxanthin => Zeaxanthin. Antheraxanthin + Ascorbate <=> Zeaxanthin + Dehydroascorbate + H2O (R07179, EC 1.23.5.1). Catalysed by violaxanthin de-epoxidase: 129316624.
Step 3: Zeaxanthin => Antheraxanthin. Zeaxanthin + 2 Reduced ferredoxin + 2 H+ + Oxygen <=> Antheraxanthin + 2 Oxidized ferredoxin + H2O (R06946, EC 1.14.15.21). Catalysed by zeaxanthin epoxidase: 129321778.
Step 4: Antheraxanthin => Violaxanthin. Antheraxanthin + 2 Reduced ferredoxin + 2 H+ + Oxygen <=> Violaxanthin + 2 Oxidized ferredoxin + H2O (R06947, EC 1.14.15.21). Catalysed by zeaxanthin epoxidase: 129321778.

Zeaxanthin biosynthesis, lycopene => beta-carotene => zeaxanthin (module M01045, complete in this genome)
Step 1: Lycopene <=> gamma-Carotene (R05341, EC 5.5.1.19). Catalysed by lycopene beta-cyclase: 129299599, 129304515.
Step 2: gamma-Carotene <=> beta-Carotene (R03824, EC 5.5.1.19). Catalysed by lycopene beta-cyclase: 129299599, 129304515.
Step 3: beta-Carotene => beta-Cryptoxanthin. beta-Carotene + 2 Reduced ferredoxin + H+ + Oxygen <=> beta-Cryptoxanthin + 2 Oxidized ferredoxin + H2O (R07558, EC 1.14.15.24, 1.14.-.-). Catalysed by beta-carotene 3-hydroxylase: 129319019; beta-ring hydroxylase: 129307053.
Step 4: beta-Cryptoxanthin => Zeaxanthin. beta-Cryptoxanthin + 2 Reduced ferredoxin + H+ + Oxygen <=> Zeaxanthin + 2 Oxidized ferredoxin + H2O (R07559, EC 1.14.15.24, 1.14.-.-). Catalysed by beta-carotene 3-hydroxylase: 129319019; beta-ring hydroxylase: 129307053.

Further reactions
* Canthaxanthin => Phoenicoxanthin. Canthaxanthin + 2 Reduced ferredoxin + H+ + Oxygen <=> Phoenicoxanthin + 2 Oxidized ferredoxin + H2O (R07568, EC 1.14.15.24). Catalysed by beta-carotene 3-hydroxylase: 129319019.
* Phoenicoxanthin => Astaxanthin. Phoenicoxanthin + 2 Reduced ferredoxin + H+ + Oxygen <=> Astaxanthin + 2 Oxidized ferredoxin + H2O (R07572, EC 1.14.15.24). Catalysed by beta-carotene 3-hydroxylase: 129319019.
* Prephytoene diphosphate => 15-cis-Phytoene. Prephytoene diphosphate <=> all-trans-Phytoene + Diphosphate (R07270, EC 2.5.1.32). Catalysed by 15-cis-phytoene synthase: 129297273, 129309874, 129302010.
* 15-cis-Phytoene => all-trans-Phytofluene. all-trans-Phytoene + Acceptor <=> all-trans-Phytofluene + Reduced acceptor (R04786, EC 1.3.5.5). Catalysed by 15-cis-phytoene desaturase: 129308598.
* all-trans-Neurosporene <=> beta-Zeacarotene (R04801, EC 5.5.1.19). Catalysed by lycopene beta-cyclase: 129299599, 129304515.
* beta-Zeacarotene <=> 7,8-Dihydro-beta-carotene (R07856, EC 5.5.1.19). Catalysed by lycopene beta-cyclase: 129299599, 129304515.
* Abscisate => 8'-Hydroxyabscisate. Abscisate + [Reduced NADPH---hemoprotein reductase] + Oxygen <=> 8'-Hydroxyabscisate + [Oxidized NADPH---hemoprotein reductase] + H2O (R07202, EC 1.14.14.137). Catalysed by (+)-abscisic acid 8'-hydroxylase: 129293660, 129295510, 129321470, 129285125, 129311945, 129312910, 129303271.
* Abscisate => Abscisic acid glucose ester. Abscisate + UDP-glucose <=> Abscisic acid glucose ester + UDP (R07575, EC 2.4.1.263). Catalysed by abscisate beta-glucosyltransferase: 129293518.
* delta-Carotene <=> epsilon-Carotene (R07840, EC 5.5.1.18). Catalysed by lycopene epsilon-cyclase: 129309864.
* alpha-Carotene => alpha-Cryptoxanthin. alpha-Carotene + [Reduced NADPH---hemoprotein reductase] + Oxygen <=> alpha-Cryptoxanthin + [Oxidized NADPH---hemoprotein reductase] + H2O (R07850, EC 1.14.14.158). Catalysed by carotenoid epsilon hydroxylase: 129304715.
* alpha-Cryptoxanthin => Lutein. alpha-Cryptoxanthin + 2 Reduced ferredoxin + H+ + Oxygen <=> Lutein + 2 Oxidized ferredoxin + H2O (R07851, EC 1.14.15.24). Catalysed by beta-carotene 3-hydroxylase: 129319019.
* 9-cis-beta-Carotene => 9-cis-10'-Apo-beta-carotenal. 9-cis-beta-Carotene + Oxygen <=> 9-cis-10'-Apo-beta-carotenal + beta-Ionone (R10557, EC 1.13.11.68). Catalysed by 9-cis-beta-carotene 9',10'-cleaving dioxygenase: 129291779.
* 9-cis-10'-Apo-beta-carotenal => Carlactone. 9-cis-10'-Apo-beta-carotenal + 2 Oxygen <=> Carlactone + (2E,4E,6E)-7-Hydroxy-4-methylhepta-2,4,6-trienal (R10558, EC 1.13.11.69). Catalysed by carlactone synthase / all-trans-10'-apo-beta-carotenal 13,14-cleaving dioxygenase: 129294682.
* Echinenone => 3'-Hydroxyechinenone. Echinenone + 2 Reduced ferredoxin + H+ + Oxygen <=> 3'-Hydroxyechinenone + 2 Oxidized ferredoxin + H2O (R07561, EC 1.14.15.24). Catalysed by beta-carotene 3-hydroxylase: 129319019.
* 3'-Hydroxyechinenone => Adonixanthin. 3'-Hydroxyechinenone + 2 Reduced ferredoxin + H+ + Oxygen <=> Adonixanthin + 2 Oxidized ferredoxin + H2O (R07569, EC 1.14.15.24). Catalysed by beta-carotene 3-hydroxylase: 129319019.
* Echinenone => 3-Hydroxyechinenone. Echinenone + 2 Reduced ferredoxin + H+ + Oxygen <=> 3-Hydroxyechinenone + 2 Oxidized ferredoxin + H2O (R07562, EC 1.14.15.24). Catalysed by beta-carotene 3-hydroxylase: 129319019.
* 3-Hydroxyechinenone => Adonixanthin. 3-Hydroxyechinenone + 2 Reduced ferredoxin + H+ + Oxygen <=> Adonixanthin + 2 Oxidized ferredoxin + H2O (R07570, EC 1.14.15.24). Catalysed by beta-carotene 3-hydroxylase: 129319019.
* Violaxanthin <=> Capsorubin (R07320, EC 5.3.99.8). Catalysed by capsanthin/capsorubin synthase: 129314270.
* Antheraxanthin <=> Capsanthin (R07321, EC 5.3.99.8). Catalysed by capsanthin/capsorubin synthase: 129314270.

Modules complete in this genome
* Abscisic acid biosynthesis, plants, 9'-cis-neoxanthin/9-cis-violaxanthin => abscisic acid (M00372)
* Lycopene biosynthesis, geranylgeranyl-PP => lycopene (M00097)
* Lutein biosynthesis, plants, lycopene => lutein (M01040)
* Xanthophyll cycle (M01046)
* Zeaxanthin biosynthesis, lycopene => beta-carotene => zeaxanthin (M01045)
